Gluconeogenesis in Aureliella helgolandensis

Class: Carbohydrate biosynthesis. Proteins placed by automatic annotation (unreviewed entries).

Member: glucose-6-phosphate isomerase (EC 5.3.1.9). Genes: pgi_1 (Q31a_37020, A0A518G9W0)
  alpha-D-glucose 6-phosphate = beta-D-fructose 6-phosphate [RHEA:11816]
Member: triose-phosphate isomerase (EC 5.3.1.1). Genes: tpiA (Q31a_09580, A0A518G268)
  D-glyceraldehyde 3-phosphate = dihydroxyacetone phosphate [RHEA:18585]
Member: pyruvate carboxylase (EC 6.4.1.1). Genes: cfiB (Q31a_05540, A0A518G156)
  hydrogencarbonate + pyruvate + ATP = oxaloacetate + ADP + phosphate + H(+) [RHEA:20844]
